Pathway: Lysine biosynthesis - Aspergillus clavatus
KEGG pathway act00300
Organism: Aspergillus clavatus (Eukaryotes > Fungi > Ascomycetes > Eurotiomycetes)
Genes are placed on KEGG's reference pathway by orthology. The organism may not use every step.
Class: Metabolism > Amino acid metabolism

## Lysine biosynthesis, AAA pathway, 2-oxoglutarate => 2-aminoadipate => lysine (module M00030, complete in this genome)
1. 2-Oxoglutarate + Acetyl-CoA => (R)-2-Hydroxybutane-1,2,4-tricarboxylate. Acetyl-CoA + H2O + 2-Oxoglutarate <=> (R)-2-Hydroxybutane-1,2,4-tricarboxylate + CoA (R00271, EC 2.3.3.14). Catalysed by homocitrate synthase: ACLA_049660.
2. (R)-2-Hydroxybutane-1,2,4-tricarboxylate <=> (Z)-But-1-ene-1,2,4-tricarboxylate. (R)-2-Hydroxybutane-1,2,4-tricarboxylate <=> (Z)-But-1-ene-1,2,4-tricarboxylate + H2O (R03444, EC 4.2.1.-). Catalysed by homoaconitase: ACLA_027760.
3. (Z)-But-1-ene-1,2,4-tricarboxylate <=> Homoisocitrate. Homoisocitrate <=> (Z)-But-1-ene-1,2,4-tricarboxylate + H2O (R04371, EC 4.2.1.36). Catalysed by homoaconitate hydratase: ACLA_011660.
4. Homoisocitrate <=> 2-Oxoadipate. Homoisocitrate + NAD+ <=> 2-Oxoadipate + CO2 + NADH + H+ (R01934, EC 1.1.1.87). Catalysed by homoisocitrate dehydrogenase: ACLA_081560.
5. 2-Oxoadipate <=> L-2-Aminoadipate. L-2-Aminoadipate + 2-Oxoglutarate <=> 2-Oxoadipate + L-Glutamate (R01939, EC 2.6.1.39). Catalysed by aromatic amino acid aminotransferase I / 2-aminoadipate transaminase: ACLA_073980.
6. L-2-Aminoadipate => L-2-Aminoadipate adenylate. L-2-Aminoadipate + ATP <=> L-2-Aminoadipate adenylate + Diphosphate (R03098, EC 1.2.1.95). Catalysed by L-2-aminoadipate reductase: ACLA_050330.
7. L-2-Aminoadipate adenylate => alpha-Aminoadipoyl-S-acyl enzyme. L-2-Aminoadipate adenylate + Holo-Lys2 <=> alpha-Aminoadipoyl-S-acyl enzyme + AMP (R04863, EC 1.2.1.95). Catalysed by L-2-aminoadipate reductase: ACLA_050330.
8. alpha-Aminoadipoyl-S-acyl enzyme => L-2-Aminoadipate 6-semialdehyde. alpha-Aminoadipoyl-S-acyl enzyme + NADPH + H+ <=> L-2-Aminoadipate 6-semialdehyde + Holo-Lys2 + NADP+ (R04390, EC 1.2.1.95). Catalysed by L-2-aminoadipate reductase: ACLA_050330.
9. L-2-Aminoadipate 6-semialdehyde <=> N6-(L-1,3-Dicarboxypropyl)-L-lysine. N6-(L-1,3-Dicarboxypropyl)-L-lysine + NADP+ + H2O <=> L-Glutamate + L-2-Aminoadipate 6-semialdehyde + NADPH + H+ (R02315, EC 1.5.1.10). Catalysed by saccharopine dehydrogenase (NADP+, L-glutamate forming): ACLA_003400, ACLA_050430.
10. N6-(L-1,3-Dicarboxypropyl)-L-lysine <=> L-Lysine. N6-(L-1,3-Dicarboxypropyl)-L-lysine + NAD+ + H2O <=> L-Lysine + 2-Oxoglutarate + NADH + H+ (R00715, EC 1.5.1.7). Catalysed by saccharopine dehydrogenase (NAD+, L-lysine forming): ACLA_039590.

## Further reactions
  L-Aspartate => 4-Phospho-L-aspartate. ATP + L-Aspartate <=> ADP + 4-Phospho-L-aspartate (R00480, EC 2.7.2.4). Catalysed by aspartate kinase: ACLA_008890.
  4-Phospho-L-aspartate => L-Aspartate 4-semialdehyde. L-Aspartate 4-semialdehyde + Orthophosphate + NADP+ <=> 4-Phospho-L-aspartate + NADPH + H+ (R02291, EC 1.2.1.11). Catalysed by aspartate-semialdehyde dehydrogenase: ACLA_034790.
  L-Homoserine <=> L-Aspartate 4-semialdehyde. L-Homoserine + NAD+ <=> L-Aspartate 4-semialdehyde + NADH + H+ (R01773, EC 1.1.1.3). Catalysed by homoserine dehydrogenase: ACLA_039530.
  L-Homoserine <=> L-Aspartate 4-semialdehyde. L-Homoserine + NADP+ <=> L-Aspartate 4-semialdehyde + NADPH + H+ (R01775, EC 1.1.1.3). Catalysed by homoserine dehydrogenase: ACLA_039530.

## Modules complete in this genome
  Lysine biosynthesis, AAA pathway, 2-oxoglutarate => 2-aminoadipate => lysine (M00030)
  Lysine biosynthesis, 2-oxoglutarate => 2-oxoadipate (M00433)
